# Protein homeostasis > ubiquitin-proteasome system > N-degron pathways > Arg/N-degron pathway > N-terminal modification > Nt-asparagine amidase (NTAN)

Organism: Beta vulgaris subsp. vulgaris
Source: MapMan bin assignment (MapMan store resource 534)

Genes assigned to this bin (1):
- bv2_025640_czjk

Identifier: 19.2.1.2.1.4
Parent bin: Protein homeostasis > ubiquitin-proteasome system > N-degron pathways > Arg/N-degron pathway > N-terminal modification
